KBase model GCF_000317515.1: Ubiquinone and other terpenoid-quinone biosynthesis
Organism: Allocoleopsis franciscana PCC 7113
18 reactions and 17 genes.
The model file names no subsystems; reactions are grouped by the subsystem or pathway that their identifiers have in BiGG, VMH, KEGG or MetaCyc, so a group may be only a fragment of its pathway.

- S-Adenosyl-L-methionine + 2-Octaprenyl-6-methoxy-1,4-benzoquinone -> S-Adenosyl-homocysteine + H+ + 2-Octaprenyl-3-methyl-6-methoxy-1,4-benzoquinone in the cytosol. rxn03397_c0 (EC 2.1.1.201), encoded by MIC7113_RS21235 and MIC7113_RS12975.
- NADPH + O2 + H+ + 2-Octaprenyl-3-methyl-6-methoxy-1,4-benzoquinone -> H2O + NADP + 2-Octaprenyl-3-methyl-5-hydroxy-6-methoxy-1,4-benzoquinone in the cytosol. 2-Octaprenyl-3-methyl-6-methoxy-1,4-benzoquinone ,NADPH2:oxygen oxidoreductase (EC 1.14.13.-), no gene assigned.
- S-Adenosyl-L-methionine + 2-Octaprenyl-3-methyl-5-hydroxy-6-methoxy-1,4-benzoquinone -> S-Adenosyl-homocysteine + H+ + Ubiquinone-8 in the cytosol. 3-demethylubiquinone-9 3-o-methyltransferase (EC 2.1.1.64), no gene assigned.
- 2-Oxoglutarate + L-Tyrosine <-> L-Glutamate + p-hydroxyphenylpyruvate in the cytosol. L-Tyrosine:2-oxoglutarate aminotransferase (EC 2.6.1.1, 2.6.1.5, 2.6.1.57), encoded by (MIC7113_RS20840 and MIC7113_RS00060 and MIC7113_RS21645 and MIC7113_RS26985) or MIC7113_RS19865.
- O2 + p-hydroxyphenylpyruvate <-> CO2 + Homogentisate in the cytosol. 4-Hydroxyphenylpyruvate:oxygen oxidoreductase (hydroxylating,decarboxylating) (EC 1.13.11.27), encoded by MIC7113_RS05575.
- S-Adenosyl-L-methionine + Demethylphylloquinone -> S-Adenosyl-homocysteine + H+ + Vitamin K1 in the cytosol. rxn04674 (EC 2.1.1.163), encoded by (MIC7113_RS21235 and MIC7113_RS12975) or (MIC7113_RS21235 and MIC7113_RS12975).
- Chorismate <-> Isochorismate in the cytosol. Chorismate hydroxymutase (EC 5.4.4.2, 5.4.99.6), encoded by MIC7113_RS10390.
- 2-Oxoglutarate + H+ + Isochorismate -> CO2 + 2-Succinyl-5-enolpyruvyl-6-hydroxy-3-cyclohexene-1-carboxylate in the cytosol. 2-succinyl-5-enolpyruvyl-6-hydroxy-3-cyclohexene-1-carboxylate synthase (EC 2.2.1.9), encoded by MIC7113_RS10270.
- 2-Succinyl-5-enolpyruvyl-6-hydroxy-3-cyclohexene-1-carboxylate -> Pyruvate + SHCHC in the cytosol. 2-succinyl-6-hydroxy-2,4-cyclohexadiene-1-carboxylate synthase (EC 4.2.99.20), encoded by MIC7113_RS29400.
- SHCHC -> H2O + Succinylbenzoate in the cytosol. (1R,6R)-6-hydroxy-2-succinylcyclohexa-2,4-diene-1-carboxylate hydrolyase (2-succinylbenzoate-forming) (EC 4.2.1.113), encoded by MIC7113_RS10400.
- ATP + CoA + Succinylbenzoate -> PPi + AMP + H+ + Succinylbenzoyl-CoA in the cytosol. O-Succinylbenzoate:CoA ligase (AMP-forming) (EC 6.2.1.26), encoded by MIC7113_RS10405.
- Succinylbenzoyl-CoA -> CoA + 1-4-Dihydroxy-2-naphthoate in the cytosol. O-Succinylbenzoyl-CoA 1,4-dihydroxy-2-naphthoate-lyase (EC 4.1.3.36), encoded by MIC7113_RS26955.
- H+ + Succinylbenzoyl-CoA -> H2O + 1,4-Dihydroxy-2-naphthoyl-CoA in the cytosol. 4-(2-carboxyphenyl)-4-oxobutanoyl-CoA dehydratase (cyclizing) (EC 4.1.3.36), encoded by MIC7113_RS26955.
- S-Adenosyl-L-methionine + 2-Octaprenyl-6-hydroxyphenol -> S-Adenosyl-homocysteine + H+ + 2-Octaprenyl-6-methoxyphenol in the cytosol. S-adenosyl-L-methionine:3-(all-trans-octaprenyl)benzene-1,2-diol 2-O-methyltransferase (EC 2.1.1.222), no gene assigned.
- Chorismate -> Pyruvate + 4-Hydroxybenzoate in the cytosol. chorismate pyruvate-lyase (4-hydroxybenzoate-forming) (EC 4.1.3.40), no gene assigned.
- 4-Hydroxybenzoate + Solanesyl diphosphate <-> PPi + H+ + Nonaprenyl-4-hydroxybenzoate in the cytosol. solanesyl-diphosphate:4-hydroxybenzoate nonaprenyltransferase (EC 2.5.1.39), encoded by MIC7113_RS13575.
- 4-Hydroxybenzoate + Farnesylfarnesylgeraniol -> PPi + H+ + 3-Octaprenyl-4-hydroxybenzoate in the cytosol. all-trans-octaprenyl-diphosphate:4-hydroxybenzoate 3-octaprenyltransferase (EC 2.5.1.-, 2.5.1.39), encoded by MIC7113_RS13575.
- H+ + 3-Octaprenyl-4-hydroxybenzoate -> CO2 + 2-Octaprenylphenol in the cytosol. 3-octaprenyl-4-hydroxybenzoate carboxy-lyase (EC 4.1.1.-), encoded by MIC7113_RS20550 or MIC7113_RS18335.